Allantoin degradation

Organism: Brachypodium distachyon
Source: Plant Reactome R-BDI-1119502; GO: allantoin catabolic process (GO:0000256)

Inferred computationally, by protein orthology, from the curated rice pathway; names of forms and residue numbers follow that pathway's proteins.

Part of: Amine and polyamine biosynthesis

Steps, following the curated links (steps without a link are placed after those that make their inputs):

Step 1. Conversion of allantoin to allantoate
Inputs: H2O + allantoin [endoplasmic reticulum lumen]
Outputs: allantoate [endoplasmic reticulum lumen]
Enzyme or catalyst: BRADI_5g26410v3 [endoplasmic reticulum lumen], allantoinase activity (EC 3.5.2.5)
Where:
  allantoate = allantoic acid
Next: step 2

Step 2. Conversion of allantoate to ureidoglycine
Inputs: H2O + allantoate [endoplasmic reticulum lumen]
Outputs: S-ureidoglycine [endoplasmic reticulum lumen] + CO2 [endoplasmic reticulum lumen] + NH4+ [endoplasmic reticulum lumen]
Enzyme or catalyst: LOC100835283 [endoplasmic reticulum lumen], allantoate deiminase activity (EC 3.5.3.9)
Where:
  S-ureidoglycine = (S)-2-ureidoglycine zwitterion
Next: step 3

Step 3. Conversion of ureidoglycine to ureidoglycolate
Inputs: S-ureidoglycine [endoplasmic reticulum lumen] + H2O
Outputs: S-(-)-Ureidoglycolate [endoplasmic reticulum lumen] + NH4+ [endoplasmic reticulum lumen]
Enzyme or catalyst: LOC100839183 [endoplasmic reticulum lumen], ureidoglycine aminohydrolase activity (EC 3.5.3.26)
Where:
  S-(-)-Ureidoglycolate = (-)-ureidoglycolic acid
Next: step 4

Step 4. Conversion of ureidoglycolate to glyoxylate
Inputs: H2O + S-(-)-Ureidoglycolate [endoplasmic reticulum lumen]
Outputs: glyoxylate [endoplasmic reticulum lumen] + CO2 [endoplasmic reticulum lumen] + NH4+ [endoplasmic reticulum lumen]
Enzyme or catalyst: Homologues of Ureidoglycolate hydrolase [endoplasmic reticulum lumen], ureidoglycolate hydrolase activity (EC 3.5.1.116)
Where:
  glyoxylate = glyoxylic acid
  Homologues of Ureidoglycolate hydrolase = any of LOC100832540, LOC100836497
Next: step 5

Step 5. Conversion of glyoxylate to 2-hydroxy-3-oxopropanoic acid
Inputs: glyoxylate
Outputs: 2-hydroxy-3-oxopropanoic acid + CO2
Location: plastid stroma
Enzyme or catalyst: LOC100821811, tartronate-semialdehyde synthase activity (EC 4.1.1.47)

Step 6. Conversion of glycerate to 3-phosphoglycerate
Inputs: D-glycerate + ATP
Outputs: ADP + 3PG
Location: plastid stroma
Enzyme or catalyst: LOC100840924 [chloroplast], glycerate kinase activity (EC 2.7.1.31)
Where:
  D-glycerate = D-glyceric acid
  3PG = 3-phosphonato-D-glycerate(3-)

Genes (7): BRADI_5g26410v3, LOC100821811, LOC100832540, LOC100835283, LOC100836497, LOC100839183, LOC100840924